A KEGG organism pathway
Organism: Agaricus bisporus var. burnettii JB137-S8 (Eukaryotes > Fungi > Basidiomycetes > Agaricomycetes)
Derived from the reference map by orthology, which does not show that the pathway is active here.

Reactions
  Globotriaosylceramide => Lactosylceramide. H2O + Globotriaosylceramide <=> D-Galactose + Lactosylceramide (R05961, EC 3.2.1.22). Catalysed by alpha-galactosidase: AGABI1DRAFT_106995 (AGABI1DRAFT106995), AGABI1DRAFT_116817 (AGABI1DRAFT116817), AGABI1DRAFT_133014 (AGABI1DRAFT133014), AGABI1DRAFT_80761 (AGABI1DRAFT80761).
  Globoside => Globotriaosylceramide. H2O + Globoside <=> N-Acetyl-D-galactosamine + Globotriaosylceramide (R05963, EC 3.2.1.52). Catalysed by hexosaminidase: AGABI1DRAFT_113758 (AGABI1DRAFT113758), AGABI1DRAFT_120598 (AGABI1DRAFT120598), AGABI1DRAFT_132509 (AGABI1DRAFT132509), AGABI1DRAFT_65317 (AGABI1DRAFT65317).

This pathway is Glycosphingolipid biosynthesis - globo and isoglobo series - Agaricus bisporus var. burnettii JB137-S8.
KEGG pathway abp00603
Class: Metabolism > Glycan biosynthesis and metabolism
